Organism: Chara braunii
Source: MapMan bin assignment (PLAZA 5.0)

Genes assigned to this bin (1):
- CBR_g26033

MapMan bin: Protein biosynthesis > ribosome biogenesis > small ribosomal subunit (SSU) > SSU proteome > component RPS6
Identifier: 17.1.3.1.7
Parent bin: Protein biosynthesis > ribosome biogenesis > small ribosomal subunit (SSU) > SSU proteome
